Arabinogalactan biosynthesis - Mycobacterium - Gordonia bronchialis
KEGG pathway gbr00572
Organism: Gordonia bronchialis (Prokaryotes > Bacteria > Actinomycetota > Gordonia)
Derived from the reference map by orthology, which does not show that the pathway is active here.
Class: Metabolism > Glycan biosynthesis and metabolism

## Galactofuranan biosynthesis, decaprenyl phosphate + UDP-GlcNAc (+ dTDP-Rha/UDP-Galf) => GL-5 (module M00888, complete in this genome)
(1) Decaprenol phosphate + UDP-N-acetyl-D-glucosamine => GlcNAc-pyrophosphoryldecaprenol. UDP-N-acetyl-D-glucosamine + Decaprenol phosphate <=> UMP + GlcNAc-pyrophosphoryldecaprenol (R12075, EC 2.7.8.35). Catalysed by UDP-GlcNAc:undecaprenyl-phosphate/decaprenyl-phosphate GlcNAc-1-phosphate transferase: Gbro_1913.
(2) GlcNAc-pyrophosphoryldecaprenol + dTDP-L-rhamnose => Rhamnosyl-N-acetyl-glucosaminyl-decaprenyl diphosphate. dTDP-L-rhamnose + GlcNAc-pyrophosphoryldecaprenol <=> dTDP + Rhamnosyl-N-acetyl-glucosaminyl-decaprenyl diphosphate (R12077, EC 2.4.1.289). Catalysed by N-acetylglucosaminyl-diphospho-decaprenol L-rhamnosyltransferase: Gbro_1854.
(3) Rhamnosyl-N-acetyl-glucosaminyl-decaprenyl diphosphate + UDP-alpha-D-galactofuranose => Glycolipid 3. UDP-alpha-D-galactofuranose + Rhamnosyl-N-acetyl-glucosaminyl-decaprenyl diphosphate <=> UDP + Glycolipid 3 (R12078, EC 2.4.1.287). Catalysed by rhamnopyranosyl-N-acetylglucosaminyl-diphospho-decaprenol beta-1,3/1,4-galactofuranosyltransferase: Gbro_0276.
(4) Glycolipid 3 => Glycolipid 4. UDP-alpha-D-galactofuranose + Glycolipid 3 <=> UDP + Glycolipid 4 (R12079, EC 2.4.1.287). Catalysed by rhamnopyranosyl-N-acetylglucosaminyl-diphospho-decaprenol beta-1,3/1,4-galactofuranosyltransferase: Gbro_0276.
(5) Glycolipid 4 => Glycolipid 5. UDP-alpha-D-galactofuranose + Glycolipid 4 <=> UDP + Glycolipid 5 (R12080, EC 2.4.1.288). Catalysed by galactofuranosylgalactofuranosylrhamnosyl-N-acetylglucosaminyl-diphospho-decaprenol beta-1,5/1,6-galactofuranosyltransferase: Gbro_0205.

## Further reactions
  AGP + Trehalose monomycolate => mAGP. Trehalose monomycolate + AGP <=> alpha,alpha-Trehalose + mAGP (R13278, EC 2.3.1.-). Catalysed by diacylglycerol O-acyltransferase / trehalose O-mycolyltransferase / mycolyltransferase Ag85: Gbro_0209, Gbro_3800.

## Other genes on the map
  Gbro_0250: hypothetical protein [K13686; EC 2.4.2.46]
  Gbro_0208: hypothetical protein [K13687; EC 2.4.2.-]
  Gbro_2268: Protein of unknown function DUF2029 [K16647; EC 2.4.2.47]
  Gbro_0242: cell wall arabinan synthesis protein [K11385; EC 2.4.2.-]
  Gbro_0243: cell wall arabinan synthesis protein [K11385; EC 2.4.2.-]
  Gbro_0241: cell wall arabinan synthesis protein [K11386; EC 2.4.2.-]
  Gbro_0244: cell wall arabinan synthesis protein [K11386; EC 2.4.2.-]
  Gbro_4462: hypothetical protein [K16648; EC 2.4.2.-]
  Gbro_1852: cell envelope-related function transcriptional attenuator, LytR/CpsA family [K27775]

## Modules complete in this genome
  Galactofuranan biosynthesis, decaprenyl phosphate + UDP-GlcNAc (+ dTDP-Rha/UDP-Galf) => GL-5 (M00888)
